Organism: Rattus norvegicus (translated from human by orthology)
Modification: phosphorylation
Evidence: text mining, prediction, high-throughput screens or automatic expansion of pathway diagrams; not curated as such by hand; the effect may be indirect

Proteins and sites reported downstream:
1. Myc: Thr58 [REACH; PMID 27684546]; Ser62 [REACH; PMID 27684546]

Upstream protein: Rlim